Organism: Populus trichocarpa
Source: MapMan bin assignment (PLAZA 5.0)

Genes assigned to this bin (2):
- LOC18102553 (nicotinate-nucleotide pyrophosphorylase [carboxylating], chloroplastic)
- LOC7488393 (nicotinate-nucleotide pyrophosphorylase [carboxylating], chloroplastic)

MapMan bin: Coenzyme metabolism > NAD/NADP biosynthesis > de-novo pathway > quinolinate phosphoribosyl transferase
Identifier: 7.9.1.3
Parent bin: Coenzyme metabolism > NAD/NADP biosynthesis > de-novo pathway
